One subsystem of EMBL GEMs Sanguibacter suarezii NBRC 16159, a genome-scale metabolic model of Sanguibacter suarezii NBRC 16159: 3 reactions and 3 genes.
The model file names no subsystems; reactions are grouped by the subsystem or pathway that their identifiers have in BiGG, VMH, KEGG or MetaCyc, so a group may be only a fragment of its pathway.

- D-Glyceraldehyde + H+ + NADPH => Glycerol + NADP+ in the cytosol. Alcohol dehydrogenase  glycerol  NADP (EC 1.1.1.72), encoded by WP_066460860.1.
- ATP + Dihydroxyacetone => ADP + Dihydroxyacetone phosphate + H+ in the cytosol. Dihydroxyacetone kinase (EC 2.7.1.29), encoded by WP_066461509.1.
- D-Glyceraldehyde + H2O + NAD+ => (R)-Glycerate + 2 H+ + NADH in the cytosol. D-Glyceraldehyde dehydrogenase (EC 1.2.1.3), encoded by WP_066461494.1.

Subsystem: Glycerolipid metabolism